Complex: Predicted complex CYP26A1-KCNQ5-KCNS3-SUCO
Organism: Homo sapiens
Complex Portal accession: CPX-15110

Components:
- CYP26A1 (Cytochrome P450 26A1, UniProt O43174)
- KCNS3 (Delayed-rectifier potassium channel regulatory subunit KCNS3, UniProt Q9BQ31)
- KCNQ5 (Potassium voltage-gated channel subfamily KQT member 5, UniProt Q9NR82)
- SUCO (SUN domain-containing ossification factor, UniProt Q9UBS9)

hu.MAP: huMAP3_08102.1
Evidence: machine learning method evidence used in automatic assertion (ECO:0008004)